UMP biosynthesis via de novo pathway in Sulfurifustis variabilis

Class: Pyrimidine metabolism. Proteins placed by automatic annotation (unreviewed entries).

Sub-pathway: (S)-dihydroorotate from bicarbonate
Step 1 of 3: carbamoyl-phosphate synthase (glutamine-hydrolyzing) (EC 6.3.5.5); glutaminase (EC 3.5.1.2). Genes: carA (SVA_2428, A0A1B4V610)
  hydrogencarbonate + L-glutamine + 2 ATP + H2O = carbamoyl phosphate + L-glutamate + 2 ADP + phosphate + 2 H(+) [RHEA:18633]
  L-glutamine + H2O = L-glutamate + NH4(+) [RHEA:15889]
Step 1 of 3: carbamoyl-phosphate synthase (glutamine-hydrolyzing) (EC 6.3.5.5); carbamoyl-phosphate synthase (ammonia) (EC 6.3.4.16). Genes: carB (SVA_2427, A0A1B4V6C7)
  hydrogencarbonate + L-glutamine + 2 ATP + H2O = carbamoyl phosphate + L-glutamate + 2 ADP + phosphate + 2 H(+) [RHEA:18633]
  hydrogencarbonate + NH4(+) + 2 ATP = carbamoyl phosphate + 2 ADP + phosphate + 2 H(+) [RHEA:18029]
Step 2 of 3: aspartate carbamoyltransferase (EC 2.1.3.2). Genes: pyrB (SVA_3503, A0A1B4V926)
  carbamoyl phosphate + L-aspartate = N-carbamoyl-L-aspartate + phosphate + H(+) [RHEA:20013]

Sub-pathway: orotate from (S)-dihydroorotate (quinone route)
Step 1 of 1: dihydroorotate dehydrogenase (quinone) (EC 1.3.5.2). Genes: pyrD (SVA_2315, A0A1B4V5Z0)
  (S)-dihydroorotate + a quinone = orotate + a quinol [RHEA:30187]

Sub-pathway: UMP from orotate
Step 1 of 2: orotate phosphoribosyltransferase (EC 2.4.2.10). Genes: pyrE (SVA_3558, A0A1B4VBV0)
  orotidine 5'-phosphate + diphosphate = orotate + 5-phospho-alpha-D-ribose 1-diphosphate [RHEA:10380]
Step 2 of 2: orotidine-5'-phosphate decarboxylase (EC 4.1.1.23). Genes: pyrF (SVA_2065, A0A1B4VDS1)
  orotidine 5'-phosphate + H(+) = UMP + CO2 [RHEA:11596]
